One subsystem of EMBL GEMs Aliiglaciecola lipolytica E3, a genome-scale metabolic model of Aliiglaciecola lipolytica E3: 3 reactions and 2 genes.
The model file names no subsystems; reactions are grouped by the subsystem or pathway that their identifiers have in BiGG, VMH, KEGG or MetaCyc, so a group may be only a fragment of its pathway.

- Cyanate [extracellular space] + H+ [extracellular space] -> Cyanate [cytosol] + H+ [cytosol]. Cyanate transport via proton symport, encoded by WP_008843848.1.
- 3-hydroxycinnamic acid [extracellular space] + H+ [extracellular space] <-> 3-hydroxycinnamic acid [cytosol] + H+ [cytosol]. 3-hydroxycinnamic acid transport via proton symport, reversible, no gene assigned.
- H+ [extracellular space] + Phenylpropanoate [extracellular space] <-> H+ [cytosol] + Phenylpropanoate [cytosol]. 3-phenylpropionate transport via proton symport, reversible, encoded by WP_083880059.1.

Genes: WP_008843848.1, WP_083880059.1

Subsystem: Putative Transporters